L-cysteine biosynthesis in Virgisporangium ochraceum

Class: Amino-acid biosynthesis. Proteins placed by automatic annotation (unreviewed entries).

Sub-pathway: L-cysteine from L-homocysteine and L-serine
Step 1 of 2: cystathionine beta-synthase (EC 4.2.1.22). Genes: Voc01_001310 (A0A8J4E8D0)
  L-homocysteine + L-serine = L,L-cystathionine + H2O [RHEA:10112]
